A KEGG organism pathway
Organism: Maridesulfovibrio hydrothermalis (Prokaryotes > Bacteria > Thermodesulfobacteriota > Maridesulfovibrio)
Projected from a reference pathway through KEGG orthologs, so not all of it need apply to this organism.
Only part of this genome's gene assignments is listed here.

[Reactions]
* L-Tyrosine <=> 3-(4-Hydroxyphenyl)pyruvate. L-Tyrosine + 2-Oxoglutarate <=> 3-(4-Hydroxyphenyl)pyruvate + L-Glutamate (R00734, EC 2.6.1.1, 2.6.1.9). Catalysed by aspartate aminotransferase: DESAM_20796; histidinol-phosphate aminotransferase: hisC (DESAM_20554), DESAM_23147; aspartate aminotransferase: DESAM_21103.
* Succinate semialdehyde => Succinate. Succinate semialdehyde + NAD+ + H2O <=> Succinate + NADH + H+ (R00713, EC 1.2.1.16). Catalysed by succinate-semialdehyde dehydrogenase / glutarate-semialdehyde dehydrogenase: gabD (DESAM_20741).
* Succinate semialdehyde => Succinate. Succinate semialdehyde + NADP+ + H2O <=> Succinate + NADPH + H+ (R00714, EC 1.2.1.16, 1.2.1.79). Catalysed by succinate-semialdehyde dehydrogenase / glutarate-semialdehyde dehydrogenase: gabD.
* 3,4-Dihydroxyphenylethyleneglycol <=> 3,4-Dihydroxymandelaldehyde. 3,4-Dihydroxyphenylethyleneglycol + NAD+ <=> 3,4-Dihydroxymandelaldehyde + NADH + H+ (R04880, EC 1.1.1.1). Catalysed by alcohol dehydrogenase: DESAM_20444, DESAM_22632; alcohol dehydrogenase: yiaY (DESAM_20447).

The pathway described above: Tyrosine metabolism - Maridesulfovibrio hydrothermalis
KEGG pathway dhy00350
Class: Metabolism > Amino acid metabolism
